# Pathways in cancer - Saimiri boliviensis boliviensis (Bolivian squirrel monkey) (part 1 of 2)
KEGG pathway sbq05200
Organism: Saimiri boliviensis boliviensis (Bolivian squirrel monkey) (Eukaryotes > Animals > Mammals > Primates)
The steps and any description are KEGG's general ones. This genome's genes are matched to them by orthology.
Class: Human Diseases > Cancer: overview

Interactions and regulation (reference wiring, genes placed by orthology)
* Key: -> activation, -| inhibition, => induced expression, =| repressed expression, --- binding, -+- dissociation, ..> indirect effect, -/- lost interaction, ... state change.
* Cholesterol --- SHH
* SHH -| PTCH1
* PTCH1 -| SMO
* SMO -> SUFU
* SUFU -/- GLI1/GLI2/GLI3
* GLI1/GLI2/GLI3 => BMP2/BMP4; GLI1; WNT1 group (WNT1, WNT2, WNT2B, WNT3A, WNT3, WNT4, WNT5B, WNT5A, WNT6, WNT7A, WNT8B, WNT8A, WNT9B, WNT10A, WNT10B, WNT11, WNT16); HHIP; PTCH1/PTCH2
* JAG1/JAG2 -> NOTCH1 group (NOTCH1, NOTCH2, NOTCH3, NOTCH4)
* NOTCH1 group => ERBB2; HES1; HEYL/HEY1/HEY2; FLT4
* DLL4/DLL1/DLL3 -> NOTCH1 group
* Fumarate -| EGLN1/EGLN3/EGLN2
* EGLN1/EGLN3/EGLN2 -/- HIF1A/EPAS1
* HIF1A/EPAS1 => SLC2A1; VEGFA group (VEGFA, VEGFB, PGF, FIGF, VEGFC); PDGFB; TGFB1/TGFB2/TGFB3; TGFA
* HIF1A/EPAS1 --- ARNT/ARNT2; EP300/CREBBP
* the complex of TCEB2/101031320 [ELOB]/101050933 [ELOB] + TCEB1 + VHL + CUL2 + RBX1 -/- HIF1A/EPAS1
* Acrolein -| KEAP1
* KEAP1 -| NFE2L2
* NFE2L2 => HMOX1; NQO1; GSTO2 group (GSTO2, GSTO1, GSTA4, MGST2, MGST3, MGST1, GSTM3, GSTP1, 104651131 [GST], 101048833 [GST], 101049145 [GST], 101039426 [GST], 101030375 [GST], 101034128 [GST], 101034438 [GST], 101039061 [GST], 101038805 [GST]); TXNRD1/TXNRD3/TXNRD2
* 4-Hydroxynonenal -| KEAP1
* Superoxide -| KEAP1
* Hydrogen peroxide -| KEAP1
* Hydroperoxyl radical -| KEAP1
* Hydroxyl radical -| KEAP1
* FASLG -> FAS
* FAS -> FADD
* FADD -> CASP8
* CASP8 -> BID
* BID ..> 101033270 [CYC]/101034412 [CYC]
* 101033270 [CYC]/101034412 [CYC] -> CASP9
* 101033270 [CYC]/101034412 [CYC] --- APAF1
* CASP9 -> CASP3/CASP7
* TGFB1/TGFB2/TGFB3 -> the complex of TGFBR1 + TGFBR2
* the complex of TGFBR1 + TGFBR2 -/- SMAD2/SMAD3
* SMAD2/SMAD3 --- SMAD4
* CASP3 -> DCC
* DCC -/- the complex of CASP9 + APPL1
* the complex of CASP9 + APPL1 -/- CASP3
* KIF7 --- SUFU
* Nitric oxide -| KEAP1
* BCL2L1 -| BAX; BAK1
* BAK1 -> 101033270 [CYC]/101034412 [CYC]
* BAX -> 101033270 [CYC]/101034412 [CYC]
* PMAIP1 -| BCL2
* BCL2 -| BAX
* BAD -| BCL2
* 104653273 [BBC3]/101034279 [BBC3] -| BCL2
* BCL2L11 -| BCL2
* MECOM -> the complex of CTBP2/CTBP1 + HDAC2/HDAC1
* WNT1 group -> the complex of FZD1 group (FZD1, FZD7, FZD2, FZD3, FZD4, FZD5, FZD6, FZD9, FZD10) + LRP5/LRP6
* the complex of FZD1 group + LRP5/LRP6 -> DVL1/DVL2/DVL3
* DVL1/DVL2/DVL3 -| GSK3B
* GSK3B -/- CTNNB1
* CTNNB1 -> TCF7 group (TCF7, TCF7L1, TCF7L2, LEF1)
* TCF7 group => BIRC5; MYC; CCND1
* F2 -> F2R group (F2R, F2RL3, LPAR1, LPAR2, LPAR3, LPAR4, LPAR5, LPAR6, AGTR1); CXCR4
* AGT -> F2R group; CXCR4
* FRAT1 --- DVL1/DVL2/DVL3
* RUNX1/MECOM -> the complex of CTBP2/CTBP1 + HDAC2/HDAC1
* Prostaglandin E2 -> PTGER2/PTGER3/PTGER4
* CXCL12 -> CXCR4
* 1-Acyl-sn-glycerol 3-phosphate -> F2R group; CXCR4
* 101038444 [CDKN2A] -/- MDM2
* MDM2 -| TP53
* TP53 -/- CDKN1A; GADD45B/GADD45G/GADD45A; BAK1; POLK; BAX; DDB2
* CDKN1A -| the complex of CCND1/CCND2/CCND3 + CDK4/CDK6
* the complex of CCND1/CCND2/CCND3 + CDK4/CDK6 phosphorylates RB1
* RB1 -+- E2F1/E2F2/E2F3
* COL4A5 group (COL4A5, COL4A6, COL4A1, COL4A3, COL4A4, COL4A2, LAMA2, LAMA1, LAMA3, LAMA5, LAMA4, LAMB1, LAMB2, LAMB3, LAMB4, LAMC1, LAMC2, LAMC3, FN1, 104650868 [LAMA3_5]) -> the complex of ITGB1 + ITGA2 group (ITGA2, ITGA2B, ITGA3, ITGA6, ITGAV)
* the complex of ITGB1 + ITGA2 group -> PTK2
* PTK2 -> PIK3CA group (PIK3CA, PIK3CD, PIK3CB, PIK3R1, PIK3R2, PIK3R3)
* PIK3CA group -> Phosphatidylinositol-3,4,5-trisphosphate
* Phosphatidylinositol-3,4,5-trisphosphate -> AKT1/AKT3/AKT2
* AKT1/AKT3/AKT2 -| GSK3B; CASP9; BAD; FOXO1; CDKN1B; CDKN1A (phosphorylation)
* AKT1/AKT3/AKT2 -> CHUK/IKBKB/IKBKG; MTOR; MDM2 (phosphorylation)
* CHUK/IKBKB/IKBKG phosphorylates NFKBIA
* NFKBIA -+- NFKB1/NFKB2/RELA
* NFKB1/NFKB2/RELA => PTGS2; NOS2; BCL2; BIRC3 group (BIRC3, BIRC2, XIAP, BIRC7); BCL2L1; TRAF1 group (TRAF1, TRAF2, TRAF3, TRAF4, TRAF5, TRAF6); CCND1
* MTOR -> RPS6KB2/RPS6KB1 (phosphorylation)
* BAD -| BCL2L1
* F2 -> BDKRB1 group (BDKRB1, BDKRB2, EDNRA, EDNRB)
* BDKRB1 group -> GNAQ/GNA11
* GNAQ/GNA11 -> PLCB4 group (PLCB4, PLCB1, PLCB2, PLCB3)
* PLCB4 group -> D-myo-Inositol 1,4,5-trisphosphate; Diacylglycerol; Calcium cation
* Calcium cation -> RASGRP1 group (RASGRP1, RASGRP2, RASGRP3, RASGRP4)
* RASGRP1 group -> KRAS/HRAS/NRAS
* KRAS/HRAS/NRAS -> ARAF/BRAF/RAF1; PIK3CA group; RASSF1; RALGDS
* ARAF/BRAF/RAF1 -> MAP2K1/MAP2K2 (phosphorylation)
* MAP2K1/MAP2K2 -> MAPK3/MAPK1 (phosphorylation)
* MAPK3/MAPK1 -> JUN; FOS; MYC; ETS1; RPS6KA5 (phosphorylation)
* MYC => VEGFA group; CXCL8; MMP1/MMP2/MMP9; CCND1; CDK4
* FOS => VEGFA group; CXCL8; MMP1/MMP2/MMP9; CCND1; CDK4
* JUN => VEGFA group; CXCL8; MMP1/MMP2/MMP9; CCND1; CDK4
* RPS6KA5 => MYC
* ETS1 => VEGFA group; MMP1/MMP2/MMP9; CXCL8; CCND1; CDK4
* RASSF1 -/- STK4; CCND1
* RALGDS -> RALA/RALB; RAC1 group (RAC1, RAC2, RAC3, RHOA, RHOC, 104650592 [RHOA])
* RAC1 group ..> MAPK8/MAPK9/MAPK10
* RALA/RALB -> RALBP1; PLD2/PLD1
* PLD2/PLD1 -> Phosphatidate
* RALBP1 -| CDC42 group (CDC42, RAC1, RAC2, RAC3)
* Diacylglycerol -> PRKCA/PRKCB/PRKCG; RASGRP1 group
* KNG1 -> BDKRB1 group
* EDN1 -> BDKRB1 group
* BCR/ABL1 -> STAT5B/101049987 [STAT5A]; GRB2
* BCR/ABL1 -> the complex of CRKL/CRK + CBL (phosphorylation)
* the complex of CRKL/CRK + CBL -> PIK3CA group
* STAT5B/101049987 [STAT5A] => BCL2L1; PIM1/PIM2
* GRB2 -> SOS1/SOS2
* SOS1/SOS2 -> KRAS/HRAS/NRAS
* PTEN -/- Phosphatidylinositol-3,4,5-trisphosphate
* NKX3-1 -/- AKT1/AKT3/AKT2
* 101038444 [CDKN2A] -/- the complex of CCND1/CCND2/CCND3 + CDK4/CDK6
* TERT -> DNA
* the complex of MYC + MAX -| ZBTB17
* the complex of MYC + MAX => CKS1B
* ZBTB17 => CDKN2B
* CDKN2B -| the complex of CCND1/CCND2/CCND3 + CDK4/CDK6
* CKS1B -> the complex of 101041621 [SKP2] + SKP1/CUL1/RBX1
* the complex of 101041621 [SKP2] + SKP1/CUL1/RBX1 -| CDKN1B
* CDKN1B -| the complex of CDK2 + CCNE2/CCNE1
* the complex of CDK2 + CCNE2/CCNE1 phosphorylates RB1
* AGT -> BDKRB1 group
* IL2 group (IL2, IL3, IL4, IL5, IL6, IL7, IL12A, IL12B, IL13, IL15, IL23A, EPO, IFNA13, IFNA21, IFNG, 101032308 [IFNA], 101032622 [IFNA], 104649849 [IFNA], 101034105 [IFNA], 101034416 [IFNA]) -> IL2RA group (IL2RA, IL2RB, IL2RG, IL3RA, IL4R, CSF2RB, IL5RA, IL6R, IL6ST, IL7R, IL12RB1, IL12RB2, IL13RA1, IL15RA, IL23R, EPOR, IFNAR1, IFNGR1, IFNGR2)
* IL2RA group -> JAK1/JAK3
* JAK1/JAK3 -> STAT3; STAT1; STAT5B/101049987 [STAT5A]; STAT2/STAT4/STAT6 (phosphorylation)
* STAT3 => VEGFA group
* STAT1 => VEGFA group
* TGFA -> EGFR
* EGFR -> PIK3CA group; JAK1/JAK3; PLCG1/PLCG2
* PLCG1/PLCG2 -> Diacylglycerol; Calcium cation
* PRKCA/PRKCB/PRKCG -> ARAF/BRAF/RAF1; ELK1
* PRKCA/PRKCB/PRKCG ..> KRAS/HRAS/NRAS
* Calcium cation -> PRKCA/PRKCB/PRKCG; CALML4 group (CALML4, CALML6, CALM3, CALM2, CALML3, CALML5, CALM1, 101031785 [CALM])
* CALML4 group -> CAMK2G group (CAMK2G, CAMK2A, CAMK2B, CAMK2D, 101041781 [CAMK2])
* CAMK2G group -> KRAS/HRAS/NRAS (indirect effect)
* PDGFA/PDGFB -> PDGFRA/PDGFRB
* PDGFRA/PDGFRB -> PLCG1/PLCG2; GRB2; PIK3CA group
* IGF1/IGF2 -> IGF1R
* IGF1R -> PLCG1/PLCG2; GRB2; PIK3CA group
* KITLG -> KIT
* KIT -> PIK3CA group; GRB2
* FLT3LG -> FLT3
* FLT3 -> PIK3CA group; GRB2
* EGF -> EGFR
* ERBB2 -> PIK3CA group; JAK1/JAK3
* EML4/ALK -> JAK1/JAK3; PIK3CA group
* EML4/ALK -> KRAS/HRAS/NRAS (indirect effect)
* RASSF5 --- RASSF1
* HGF -> MET
* MET -> GRB2
* FGF1 group (FGF1, FGF2, FGF8, FGF20, FGF17, FGF4, FGF18, FGF10, FGF3, FGF6, FGF9, FGF7, FGF16, FGF5, FGF19, FGF21, FGF23) -> FGFR1 group (FGFR1, FGFR2, FGFR3, FGFR4)
* FGFR1 group -> GRB2
* NTRK1 group (NTRK1, TPM3, TPR, TFG, 101052619 [TPM3], 101052248 [TPM3], 101040194 [TPM3]) ..> KRAS/HRAS/NRAS
* RET/CCDC6/NCOA4 ..> KRAS/HRAS/NRAS
* RASSF1 -/- KRAS/HRAS/NRAS
* DAPK3/DAPK1/DAPK2 -/- MAPK3/MAPK1
* PAX8/PPARG --- RXRA/RXRB/RXRG
* Estradiol-17beta --- the complex of NCOA1/NCOA3 + FOS/JUN/SP1 + ESR2/101034130 [ESR1]
* the complex of NCOA1/NCOA3 + FOS/JUN/SP1 + ESR2/101034130 [ESR1] => CCND1; MYC; PPARD
* ZBTB16/RARA => JUP; CCNA2/CCNA1
* JUP => PPARD; MYC; CCND1
* JUP --- TCF7 group
* PML/RARA -| SPI1
* PML/RARA => JUP; CCNA2/CCNA1
* SPI1 -/- CSF3R; CSF2RA; CSF1R
* RUNX1/RUNX1T1 -| SPI1; CEBPA
* RUNX1/RUNX1T1 => JUP
* RUNX1/RUNX1T1 -/- CSF1R
* CEBPA -/- CSF3R; IL6; E2F1/E2F2/E2F3; MYC
* RUNX1 -/- CSF1R
* EML4/ALK -> PLCG1/PLCG2
* Retinoate/9-cis-Retinoic acid -/- the complex of RARB + RXRA/RXRB/RXRG
* Estradiol-17beta --- ESR2/101034130 [ESR1]

Genes
* DCC (101030507): netrin receptor DCC [K06765]
* CASP3 (101029697): caspase-3 isoform X1 [K02187; EC 3.4.22.56]
* CASP9 (101051525): caspase-9 isoform X1 [K04399; EC 3.4.22.62]
* APPL1 (101034147): DCC-interacting protein 13-alpha [K08733]
* CDH1 (101049706): cadherin-1 [K05689]
* CTNNB1 (101043327): catenin beta-1 isoform X1 [K02105]
* CTNNA2 (101037437): catenin alpha-2 isoform X4 [K05691]
* CTNNA3 (101030426): catenin alpha-3 isoform X1 [K05691]
* CTNNA1 (101038365): catenin alpha-1 isoform X1 [K05691]
* AXIN1 (101035780): axin-1 isoform X2 [K02157]
* AXIN2 (101036328): axin-2 isoform X1 [K04385]
* APC2 (101034942): adenomatous polyposis coli protein 2 [K02085]
* 101049516: adenomatous polyposis coli protein isoform X1 [K02085]
* GSK3B (101051107): glycogen synthase kinase-3 beta isoform X2 [K03083; EC 2.7.11.26]
* TCF7 (101029076): LOW QUALITY PROTEIN: transcription factor 7 [K02620]
* TCF7L1 (101033762): transcription factor 7-like 1 [K04490]
* TCF7L2 (101037011): transcription factor 7-like 2 [K04491]
* LEF1 (101047688): lymphoid enhancer-binding factor 1 isoform X1 [K04492]
* BIRC5 (101046847): baculoviral IAP repeat-containing protein 5 [K08731]
* MYC (101047066): myc proto-oncogene protein isoform X2 [K04377]
* CCND1 (101047858): G1/S-specific cyclin-D1 isoform X1 [K04503]
* WNT1 (101044133): proto-oncogene Wnt-1 [K03209]
* WNT2 (101037307): protein Wnt-2 [K00182]
* WNT2B (101051098): protein Wnt-2b isoform X1 [K00182]
* WNT3A (101035500): protein Wnt-3a [K00312]
* WNT3 (101048838): proto-oncogene Wnt-3 isoform X1 [K00312]
* WNT4 (101050255): protein Wnt-4 [K00408]
* WNT5B (101038250): protein Wnt-5b isoform X1 [K00444]
* WNT5A (101040063): protein Wnt-5a isoform X2 [K00444]
* WNT6 (101028364): protein Wnt-6 [K00445]
* WNT7A (101027644): protein Wnt-7a [K00572]
* WNT8B (101041057): protein Wnt-8b [K00714]
* WNT8A (101037830): LOW QUALITY PROTEIN: protein Wnt-8a [K00714]
* WNT9B (104650180): protein Wnt-9b [K01064]
* WNT10A (101029432): protein Wnt-10a [K01357]
* WNT10B (101043819): protein Wnt-10b [K01357]
* WNT11 (101050295): protein Wnt-11 [K01384]
* WNT16 (101032778): protein Wnt-16 isoform X1 [K01558]
* FZD1 (101030044): frizzled-1 [K02432]
* FZD7 (101049451): frizzled-7 [K02432]
* FZD2 (101046720): frizzled-2 [K02235]
* FZD3 (101037304): frizzled-3 [K02329]
* FZD4 (101054300): frizzled-4 [K02354]
* FZD5 (101036058): frizzled-5 [K02375]
* FZD6 (101047742): frizzled-6 [K02376]
* FZD9 (101030134): frizzled-9 [K02842]
* FZD10 (101032028): frizzled-10 [K02842]
* LRP5 (101045022): low-density lipoprotein receptor-related protein 5 [K03068]
* LRP6 (101054518): low-density lipoprotein receptor-related protein 6 isoform X1 [K03068]
* DVL1 (101035529): segment polarity protein dishevelled homolog DVL-1 [K02353]
* DVL2 (101028835): segment polarity protein dishevelled homolog DVL-2 isoform X1 [K02353]
* DVL3 (101044711): segment polarity protein dishevelled homolog DVL-3 isoform X1 [K02353]
* FRAT1 (101053270): proto-oncogene FRAT1 [K03069]
* F2 (101049318): prothrombin [K01313; EC 3.4.21.5]
* AGT (101040311): angiotensinogen [K09821]
* F2R (101048036): proteinase-activated receptor 1 [K03914]
* F2RL3 (101029013): proteinase-activated receptor 4 [K04236]
* LPAR1 (101035023): lysophosphatidic acid receptor 1 [K04289]
* LPAR2 (101048307): lysophosphatidic acid receptor 2 isoform X2 [K04291]
* LPAR3 (101044775): lysophosphatidic acid receptor 3 [K04294]
* LPAR4 (101044548): lysophosphatidic acid receptor 4 [K04275]
* LPAR5 (101037682): lysophosphatidic acid receptor 5 [K08390]
* LPAR6 (101038623): lysophosphatidic acid receptor 6 [K04273]
* AGTR1 (101037991): type-1 angiotensin II receptor [K04166]
* GNA12 (101042405): guanine nucleotide-binding protein subunit alpha-12 [K04346]
* GNA13 (101034540): guanine nucleotide-binding protein subunit alpha-13 [K04639]
* ARHGEF12 (101040423): rho guanine nucleotide exchange factor 12 isoform X1 [K07532]
* ARHGEF11 (101038799): rho guanine nucleotide exchange factor 11 isoform X8 [K12331]
* ARHGEF1 (101043419): rho guanine nucleotide exchange factor 1 [K12330]
* PLEKHG5 (101030480): pleckstrin homology domain-containing family G member 5 [K19464]
* RHOA (101052068): transforming protein RhoA [K04513]
* 104650592: ras-like GTP-binding protein O-RHO [K04513]
* RHOC (104652261): rho-related GTP-binding protein RhoC [K04513]
* ROCK1 (101051787): rho-associated protein kinase 1 isoform X1 [K04514; EC 2.7.11.39]
* 101028677: LOW QUALITY PROTEIN: rho-associated protein kinase 1-like [K04514; EC 2.7.11.39]
* ROCK2 (101039371): rho-associated protein kinase 2 [K17388; EC 2.7.11.39]
* CXCL12 (101050663): stromal cell-derived factor 1 isoform X3 [K10031]
* CXCR4 (101042221): C-X-C chemokine receptor type 4 [K04189]
* GNAI1 (101042629): guanine nucleotide-binding protein G(i) subunit alpha-1 [K04630]
* GNAI2 (101041681): guanine nucleotide-binding protein G(i) subunit alpha-2 isoform X1 [K04630]
* GNAI3 (101032105): guanine nucleotide-binding protein G(k) subunit alpha [K04630]
* PTGER2 (101043873): prostaglandin E2 receptor EP2 subtype [K04259]
* PTGER3 (104649855): prostaglandin E2 receptor EP3 subtype [K04260]
* PTGER4 (101032719): prostaglandin E2 receptor EP4 subtype [K04261]
* GNAS (101043452): guanine nucleotide-binding protein G(s) subunit alpha isoforms XLas isoform X1 [K04632]
* 104652116: neuroendocrine secretory protein 55 [K04632]
* ADCY1 (101027981): adenylate cyclase type 1 isoform X1 [K08041; EC 4.6.1.1]
* ADCY2 (101043334): adenylate cyclase type 2 [K08042; EC 4.6.1.1]
* ADCY3 (101040601): adenylate cyclase type 3 [K08043; EC 4.6.1.1]
* ADCY4 (101044688): adenylate cyclase type 4 isoform X2 [K08044; EC 4.6.1.1]
* ADCY5 (101049747): adenylate cyclase type 5 isoform X1 [K08045; EC 4.6.1.1]
* ADCY6 (101037803): adenylate cyclase type 6 isoform X2 [K08046; EC 4.6.1.1]
* ADCY7 (101032672): adenylate cyclase type 7 isoform X1 [K08047; EC 4.6.1.1]
* ADCY8 (101034552): adenylate cyclase type 8 [K08048; EC 4.6.1.1]
* ADCY9 (101052034): adenylate cyclase type 9 isoform X2 [K08049; EC 4.6.1.1]
* 101034152: cAMP-dependent protein kinase catalytic subunit gamma-like [K04345; EC 2.7.11.11]
* PRKACA (101036705): cAMP-dependent protein kinase catalytic subunit alpha isoform X1 [K04345; EC 2.7.11.11]
* PRKACG (101043989): cAMP-dependent protein kinase catalytic subunit gamma isoform X1 [K04345; EC 2.7.11.11]
* PRKACB (101047300): cAMP-dependent protein kinase catalytic subunit beta isoform X1 [K04345; EC 2.7.11.11]
* GNB1 (101041488): guanine nucleotide-binding protein G(I)/G(S)/G(T) subunit beta-1 [K04536]
* GNB2 (101050677): guanine nucleotide-binding protein G(I)/G(S)/G(T) subunit beta-2 [K04537]
* GNB3 (101030203): guanine nucleotide-binding protein G(I)/G(S)/G(T) subunit beta-3 [K07825]
* GNB4 (101030409): guanine nucleotide-binding protein subunit beta-4 isoform X1 [K04538]
* GNB5 (101038619): guanine nucleotide-binding protein subunit beta-5 [K04539]
* GNG2 (101041345): guanine nucleotide-binding protein G(I)/G(S)/G(O) subunit gamma-2 [K07826]
* GNG4 (101030348): guanine nucleotide-binding protein G(I)/G(S)/G(O) subunit gamma-4 [K04541]
* GNG5 (101037908): guanine nucleotide-binding protein G(I)/G(S)/G(O) subunit gamma-5 [K04542]
* GNG7 (101030524): guanine nucleotide-binding protein G(I)/G(S)/G(O) subunit gamma-7 [K04543]
* GNG11 (101044875): guanine nucleotide-binding protein G(I)/G(S)/G(O) subunit gamma-11 [K04546]
* 101051683: guanine nucleotide-binding protein G(I)/G(S)/G(O) subunit gamma-12 [K04347]
* GNG12 (101046368): guanine nucleotide-binding protein G(I)/G(S)/G(O) subunit gamma-12 [K04347]
* GNGT1 (101044114): guanine nucleotide-binding protein G(T) subunit gamma-T1 [K04548]
* COL4A5 (101035708): collagen alpha-5(IV) chain isoform X3 [K06237]
* COL4A6 (101051846): collagen alpha-6(IV) chain [K06237]
* COL4A1 (101038957): collagen alpha-1(IV) chain [K06237]
* COL4A3 (101034927): collagen alpha-3(IV) chain isoform X1 [K06237]
* COL4A4 (101035241): collagen alpha-4(IV) chain [K06237]
* COL4A2 (101044518): collagen alpha-2(IV) chain [K06237]
* LAMA2 (101032961): laminin subunit alpha-2 isoform X1 [K05637]
* LAMA1 (101041079): laminin subunit alpha-1 [K05637]
* LAMA3 (101042136): laminin subunit alpha-3 isoform X1 [K06240]
* 104650868: laminin subunit alpha-3-like [K06240]
* LAMA5 (101046958): laminin subunit alpha-5 [K06240]
* LAMA4 (101054093): laminin subunit alpha-4 [K06241]
* LAMB1 (101045731): laminin subunit beta-1 [K05636]
* LAMB2 (101027384): laminin subunit beta-2 [K06243]
* LAMB3 (101041547): laminin subunit beta-3 [K06244]
* LAMB4 (101050272): laminin subunit beta-4 [K06245]
* LAMC1 (101037029): laminin subunit gamma-1 [K05635]
* LAMC2 (101035864): laminin subunit gamma-2 [K06246]
* LAMC3 (101054103): laminin subunit gamma-3 [K06247]
* FN1 (101045340): fibronectin isoform X10 [K05717]
* ITGA2 (101041311): integrin alpha-2 [K06481]
* ITGA2B (101031876): integrin alpha-IIb [K06476]
* ITGA3 (101050876): integrin alpha-3 [K06482]
* ITGA6 (101045102): integrin alpha-6 isoform X2 [K06485]
* ITGAV (101032614): integrin alpha-V [K06487]
* ITGB1 (101040620): integrin beta-1 isoform X1 [K05719]
* PTK2 (101052217): focal adhesion kinase 1 [K05725; EC 2.7.10.2]
* PIK3CA (101029768): phosphatidylinositol 4,5-bisphosphate 3-kinase catalytic subunit alpha isoform [K00922; EC 2.7.1.153]
* PIK3CD (101052779): phosphatidylinositol 4,5-bisphosphate 3-kinase catalytic subunit delta isoform isoform X1 [K00922; EC 2.7.1.153]
* PIK3CB (101027982): phosphatidylinositol 4,5-bisphosphate 3-kinase catalytic subunit beta isoform isoform X1 [K00922; EC 2.7.1.153]
* PIK3R1 (101032496): phosphatidylinositol 3-kinase regulatory subunit alpha isoform X1 [K02649]
* PIK3R2 (101033359): phosphatidylinositol 3-kinase regulatory subunit beta [K02649]
* PIK3R3 (101050592): phosphatidylinositol 3-kinase regulatory subunit gamma isoform X1 [K02649]
* PTEN (101039215): phosphatidylinositol 3,4,5-trisphosphate 3-phosphatase and dual-specificity protein phosphatase PTEN [K01110; EC 3.1.3.16, 3.1.3.48, 3.1.3.67]
* NKX3-1 (101050593): homeobox protein Nkx-3.1 [K09348]
* AKT1 (101034861): RAC-alpha serine/threonine-protein kinase [K04456; EC 2.7.11.1]
* AKT3 (101045714): RAC-gamma serine/threonine-protein kinase isoform X1 [K04456; EC 2.7.11.1]
* AKT2 (101040766): RAC-beta serine/threonine-protein kinase isoform X1 [K04456; EC 2.7.11.1]
* CHUK (101044006): inhibitor of nuclear factor kappa-B kinase subunit alpha [K04467; EC 2.7.11.10]
* IKBKB (101052971): inhibitor of nuclear factor kappa-B kinase subunit beta [K07209; EC 2.7.11.10]
* IKBKG (101043425): NF-kappa-B essential modulator isoform X1 [K07210]
* NFKBIA (101048714): NF-kappa-B inhibitor alpha [K04734]
* NFKB1 (101035787): nuclear factor NF-kappa-B p105 subunit isoform X1 [K02580]
* NFKB2 (101027608): nuclear factor NF-kappa-B p100 subunit [K04469]
* RELA (101035406): transcription factor p65 [K04735]
* PTGS2 (101027603): prostaglandin G/H synthase 2 [K11987; EC 1.14.99.1]
* NOS2 (101041016): nitric oxide synthase, inducible isoform X1 [K13241; EC 1.14.13.39]
* BCL2 (101051366): apoptosis regulator Bcl-2 [K02161]
* BIRC3 (101043827): baculoviral IAP repeat-containing protein 3 [K16060]
* BIRC2 (101027816): baculoviral IAP repeat-containing protein 2 isoform X1 [K16060]
* XIAP (101031174): E3 ubiquitin-protein ligase XIAP [K04725; EC 2.3.2.27]
* BIRC7 (101028078): baculoviral IAP repeat-containing protein 7 isoform X1 [K16061]
* BCL2L1 (101039294): bcl-2-like protein 1 isoform X1 [K04570]
* TRAF1 (101041198): TNF receptor-associated factor 1 [K03172]
* TRAF2 (101035434): TNF receptor-associated factor 2 [K03173; EC 2.3.2.27]
* TRAF3 (101043245): TNF receptor-associated factor 3 [K03174]
* TRAF4 (101050448): TNF receptor-associated factor 4 [K09848]
* TRAF5 (101031994): TNF receptor-associated factor 5 isoform X1 [K09849]
* TRAF6 (101033308): TNF receptor-associated factor 6 isoform X1 [K03175; EC 2.3.2.27]
* MTOR (101047083): serine/threonine-protein kinase mTOR [K07203; EC 2.7.11.1]
* RPS6KB2 (101033758): ribosomal protein S6 kinase beta-2 isoform X1 [K04688; EC 2.7.11.1]
* RPS6KB1 (101038541): ribosomal protein S6 kinase beta-1 isoform X1 [K04688; EC 2.7.11.1]
* BAD (101049631): bcl2-associated agonist of cell death [K02158]
* FOXO1 (101053657): forkhead box protein O1 [K07201]
* MDM2 (101036938): E3 ubiquitin-protein ligase Mdm2 [K06643; EC 2.3.2.27]
* TP53 (101043647): cellular tumor antigen p53 [K04451]
* CDKN1B (101030975): cyclin-dependent kinase inhibitor 1B [K06624]
* CDKN1A (101041919): cyclin-dependent kinase inhibitor 1 isoform X2 [K06625]
* BCR (101032575): breakpoint cluster region protein [K08878; EC 2.7.11.1]
* ABL1 (101046557): tyrosine-protein kinase ABL1 isoform X1 [K06619; EC 2.7.10.2]
* CRKL (101051048): crk-like protein [K04438]
* CRK (101029260): adapter molecule crk [K04438]
* CBL (101053489): LOW QUALITY PROTEIN: E3 ubiquitin-protein ligase CBL [K04707; EC 2.3.2.27]
* 101049987: signal transducer and activator of transcription 5A [K11223]
* STAT5B (101043203): signal transducer and activator of transcription 5B isoform X1 [K11224]
* PIM1 (101047113): serine/threonine-protein kinase pim-1 [K04702; EC 2.7.11.1]
* PIM2 (101029517): serine/threonine-protein kinase pim-2 [K08806; EC 2.7.11.1]
* KNG1 (101030410): kininogen-1 isoform X1 [K03898]
* EDN1 (101052988): endothelin-1 isoform X2 [K16366]
* BDKRB1 (101044388): B1 bradykinin receptor [K03915]
* BDKRB2 (101043867): B2 bradykinin receptor [K03916]
* EDNRA (101032195): endothelin-1 receptor [K04197]
* EDNRB (101052365): endothelin B receptor [K04198]
* GNAQ (101051855): guanine nucleotide-binding protein G(q) subunit alpha [K04634]
* GNA11 (101032578): guanine nucleotide-binding protein subunit alpha-11 [K04635]
* PLCB4 (101046851): 1-phosphatidylinositol 4,5-bisphosphate phosphodiesterase beta-4 isoform X3 [K05858; EC 3.1.4.11]
* PLCB1 (101047168): 1-phosphatidylinositol 4,5-bisphosphate phosphodiesterase beta-1 isoform X2 [K05858; EC 3.1.4.11]
* PLCB2 (101052271): 1-phosphatidylinositol 4,5-bisphosphate phosphodiesterase beta-2 isoform X1 [K05858; EC 3.1.4.11]
* PLCB3 (101029401): 1-phosphatidylinositol 4,5-bisphosphate phosphodiesterase beta-3 [K05858; EC 3.1.4.11]
* PRKCA (101046010): protein kinase C alpha type isoform X1 [K02677; EC 2.7.11.13]
* PRKCB (101039384): protein kinase C beta type isoform X1 [K19662; EC 2.7.11.13]
* PRKCG (101032613): protein kinase C gamma type [K19663; EC 2.7.11.13]
* IL2 (101028427): interleukin-2 [K05429]
* IL3 (101043897): interleukin-3 [K04736]
* IL4 (101038267): interleukin-4 isoform X1 [K05430]
* IL5 (101039737): interleukin-5 [K05428]
* IL6 (101034757): interleukin-6 [K05405]
* IL7 (101048813): interleukin-7 [K05431]
* IL12A (101044358): interleukin-12 subunit alpha [K05406]
* IL12B (101049311): interleukin-12 subunit beta [K05425]
* IL13 (101038789): interleukin-13 [K05435]
* IL15 (101043435): interleukin-15 [K05433]
* IL23A (101034582): interleukin-23 subunit alpha [K05426]
